Coenzyme A biosynthesis in Solimonas terrae

Class: Cofactor biosynthesis. Proteins placed by automatic annotation (unreviewed entries).

Sub-pathway: CoA from (R)-pantothenate
Step 1 of 5: pantothenate kinase (EC 2.7.1.33). Genes: coaX (G7Y85_12035, A0A6M2BSN5)
  (R)-pantothenate + ATP = (R)-4'-phosphopantothenate + ADP + H(+) [RHEA:16373]
Step 3 of 5: phosphopantothenoylcysteine decarboxylase (EC 4.1.1.36); phosphopantothenate--cysteine ligase (CTP) (EC 6.3.2.5). Genes: coaBC (G7Y85_17970, A0A6M2BW86)
  N-[(R)-4-phosphopantothenoyl]-L-cysteine + H(+) = (R)-4'-phosphopantetheine + CO2 [RHEA:16793]
  (R)-4'-phosphopantothenate + L-cysteine + CTP = N-[(R)-4-phosphopantothenoyl]-L-cysteine + CMP + diphosphate + H(+) [RHEA:19397]
Step 4 of 5: pantetheine-phosphate adenylyltransferase (EC 2.7.7.3). Genes: coaD (G7Y85_14385, A0A6M2BVE2)
  (R)-4'-phosphopantetheine + ATP + H(+) = 3'-dephospho-CoA + diphosphate [RHEA:19801]
Step 5 of 5: dephospho-CoA kinase (EC 2.7.1.24). Genes: coaE (G7Y85_18025, A0A6M2BWL0)
  3'-dephospho-CoA + ATP = ADP + CoA + H(+) [RHEA:18245]
